Organism: Brucella microti CCM 4915. Proteins placed by automatic annotation (unreviewed entries).

Other members. Genes: efp (BMI_I1729, C7LDU4)

Pathway: polypeptide chain elongation (protein biosynthesis) in Brucella microti CCM 4915.
